DTDP-L-rhamnose biosynthesis in Thermomonas aquatica

Class: Carbohydrate biosynthesis. Proteins placed by automatic annotation (unreviewed entries).

Member: dTDP-4-dehydrorhamnose 3,5-epimerase (EC 5.1.3.13). Genes: rfbC (FHQ07_12110, A0A5B7ZT40)
  dTDP-4-dehydro-6-deoxy-alpha-D-glucose = dTDP-4-dehydro-beta-L-rhamnose [RHEA:16969]
Member: dTDP-4-dehydrorhamnose reductase (EC 1.1.1.133). Genes: rfbD (FHQ07_12115, A0A5B7ZSK2)
  dTDP-beta-L-rhamnose + NADP(+) = dTDP-4-dehydro-beta-L-rhamnose + NADPH + H(+) [RHEA:21796]
